Pathway: Dopaminergic synapse - Prionailurus viverrinus (fishing cat)
KEGG pathway pviv04728
Organism: Prionailurus viverrinus (fishing cat) (Eukaryotes > Animals > Mammals > Carnivora)
Projected from a reference pathway through KEGG orthologs, so not all of it need apply to this organism.
Class: Organismal Systems > Nervous system

Interactions and regulation (reference wiring, genes placed by orthology):
* Key: -> activation, -| inhibition, => induced expression, =| repressed expression, --- binding, -+- dissociation, ..> indirect effect, -/- lost interaction, ... state change.
* Dopamine -> DRD2; DRD1; DRD5; DRD3/DRD4
* DRD2 -| TH (indirect effect)
* DRD5 -> GNAQ; GNAS/GNAL/125161530 [GNAS]
* GNAS/GNAL/125161530 [GNAS] -> ADCY5
* ADCY5 -> 3',5'-Cyclic AMP
* 3',5'-Cyclic AMP -> PRKACA/PRKACB
* PRKACA/PRKACB -> CREB1 group (CREB1, ATF2, ATF4, CREB3L1, CREB3L2, CREB3, CREB3L4, CREB3L3, CREB5, ATF6B); PPP1R1B; CACNA1C/CACNA1D; GRIN2A/GRIN2B; GRIA1 group (GRIA1, GRIA2, GRIA3, GRIA4) (phosphorylation)
* PRKACA/PRKACB -> MAPK14 group (MAPK14, MAPK13, MAPK12, MAPK11, MAPK8, MAPK10, MAPK9) (indirect effect)
* PRKACA/PRKACB -| 125173567 [SCN1A] (phosphorylation)
* MAPK14 group -> FOS
* PPP1R1B -| PPP1CA/PPP1CC/PPP1CB
* PPP1CA/PPP1CC/PPP1CB -| CACNA1C/CACNA1D; GRIN2A/GRIN2B; GRIA1 group (dephosphorylation)
* GNAQ -> PLCB4 group (PLCB4, PLCB1, PLCB2, PLCB3)
* PLCB4 group -> D-myo-Inositol 1,4,5-trisphosphate; Diacylglycerol
* D-myo-Inositol 1,4,5-trisphosphate -> ITPR1/ITPR2/ITPR3
* Diacylglycerol -> PRKCA/PRKCB/PRKCG
* PRKCA/PRKCB/PRKCG -> FOS
* DRD1 -> GNAQ; GNAS/GNAL/125161530 [GNAS]
* DRD1 --- CALY
* DRD2 -> SLC6A3
* DRD2 -> GNAI2 group (GNAI2, GNAI1, GNAI3, GNAO1, GNB1, GNB2, GNB3, GNB4, GNB5, GNG2, GNG3, GNG4, GNG5, GNG7, GNG8, GNG10, GNG11, GNG14, GNG12, GNGT1, GNGT2, 125176527 [GNG3]); the complex of ARRB2/ARRB1 + PPP2CB group (PPP2CB, PPP2CA, PPP2R1A, PPP2R1B, PPP2R2D, PPP2R2A, PPP2R2C, PPP2R2B, PPP2R3B, PPP2R3C, PPP2R3A, PPP2R5B, PPP2R5A, PPP2R5D, PPP2R5E, PPP2R5C)
* GNAI2 group -> KCNJ3 group (KCNJ3, KCNJ6, KCNJ9, KCNJ5); PLCB4 group
* GNAI2 group -| CACNA1A/CACNA1B; 125173567 [SCN1A]; ADCY5
* DRD3/DRD4 -> GNAI2 group
* Calcium cation -> CALM3 group (CALM3, CALM2, CALM1, CALML4, CALML6, 125170921 [CALM], 125171182 [CALM]); PRKCA/PRKCB/PRKCG; CREB1 group
* CALM3 group -> PPP3CB/PPP3CC/PPP3CA; CAMK2G group (CAMK2G, CAMK2B, CAMK2D, CAMK2A)
* PPP3CB/PPP3CC/PPP3CA -| PPP1R1B; CACNA1C/CACNA1D (dephosphorylation)
* PPP2CB group -| AKT2/AKT3/AKT1 (dephosphorylation)
* AKT2/AKT3/AKT1 -| GSK3A/GSK3B (phosphorylation)
* GSK3A/GSK3B -| GRIN2A/GRIN2B; the complex of KIF5B/KIF5A/KIF5C + GRIA1 group (indirect effect)
* GSK3A/GSK3B -> the complex of CLOCK + BMAL1 (indirect effect)

Genes:
* 125157308: mucin-19-like [K00274; EC 1.4.3.4]
* MAOB (125157821): amine oxidase [flavin-containing] B [K00274; EC 1.4.3.4]
* TH (125146679): tyrosine 3-monooxygenase [K00501; EC 1.14.16.2]
* COMT (125148760): catechol O-methyltransferase [K00545; EC 2.1.1.6]
* TOMT (125177087): transmembrane O-methyltransferase isoform X1 [K00545; EC 2.1.1.6]
* DDC (125160238): aromatic-L-amino-acid decarboxylase [K01593; EC 4.1.1.28, 4.1.1.105]
* CALM3 (125153015): calmodulin-3 [K02183]
* CALM2 (125162422): calmodulin-2 [K02183]
* CALM1 (125168195): calmodulin-1 [K02183]
* CALML4 (125168883): LOW QUALITY PROTEIN: calmodulin-like protein 4 [K02183]
* 125170921: calmodulin-like [K02183]
* 125171182: calmodulin-like protein 3 [K02183]
* CALML6 (125174053): LOW QUALITY PROTEIN: calmodulin-like protein 6 [K02183]
* CLOCK (125163356): circadian locomoter output cycles protein kaput isoform X1 [K02223; EC 2.3.1.48]
* BMAL1 (125176081): basic helix-loop-helix ARNT-like protein 1 isoform X1 [K02296]
* PRKCA (125151135): protein kinase C alpha type [K02677; EC 2.7.11.13]
* GSK3B (125174815): glycogen synthase kinase-3 beta isoform X1 [K03083; EC 2.7.11.26]
* PPP2R1A (125153770): serine/threonine-protein phosphatase 2A 65 kDa regulatory subunit A alpha isoform [K03456]
* PPP2R1B (125176421): serine/threonine-protein phosphatase 2A 65 kDa regulatory subunit A beta isoform isoform X1 [K03456]
* DRD1 (125168805): D(1A) dopamine receptor [K04144]
* DRD2 (125147028): D(2) dopamine receptor isoform X1 [K04145]
* DRD3 (125174774): dopamine receptor D3 [K04146]
* DRD4 (125176906): dopamine receptor D4 [K04147]
* CACNA1A (125160139): voltage-dependent calcium channel P/Q type alpha-1A [K04344]
* PRKACA (125160305): cAMP-dependent protein kinase catalytic subunit alpha isoform X1 [K04345; EC 2.7.11.11]
* PRKACB (125172461): cAMP-dependent protein kinase catalytic subunit beta isoform X1 [K04345; EC 2.7.11.11]
* GNG14 (125152138): putative guanine nucleotide-binding protein G(I)/G(S)/G(O) subunit gamma-14 [K04347]
* GNG12 (125173040): guanine nucleotide-binding protein G(I)/G(S)/G(O) subunit gamma-12 [K04347]
* PPP3CB (125148291): serine/threonine-protein phosphatase 2B catalytic subunit [K04348; EC 3.1.3.16]
* PPP3CC (125163277): serine/threonine-protein phosphatase 2B catalytic subunit [K04348; EC 3.1.3.16]
* PPP3CA (125163459): serine/threonine-protein phosphatase 2B catalytic subunit [K04348; EC 3.1.3.16]
* PPP2R2D (125148417): serine/threonine-protein phosphatase 2A 55 kDa regulatory subunit B delta isoform [K04354]
* PPP2R2A (125163831): serine/threonine-protein phosphatase 2A 55 kDa regulatory subunit B alpha isoform isoform X1 [K04354]
* PPP2R2C (125164262): protein phosphatase 2, regulatory subunit B, gamma [K04354]
* PPP2R2B (125171565): serine/threonine-protein phosphatase 2A 55 kDa regulatory subunit B beta isoform isoform X1 [K04354]
* ATF4 (125169892): cyclic AMP-dependent transcription factor ATF-4 [K04374]
* FOS (125168871): protein c-Fos [K04379]
* PPP2CB (125164370): serine/threonine-protein phosphatase 2A catalytic subunit beta isoform [K04382; EC 3.1.3.16]
* PPP2CA (125172646): serine/threonine-protein phosphatase 2A catalytic subunit alpha isoform [K04382; EC 3.1.3.16]
* ARRB2 (125151247): beta-arrestin [K04439]
* ARRB1 (125176393): beta-arrestin [K04439]
* MAPK8 (125148372): mitogen-activated protein kinase 8 isoform X1 [K04440; EC 2.7.11.24]
* MAPK10 (125164491): mitogen-activated protein kinase 10 isoform X1 [K04440; EC 2.7.11.24]
* MAPK9 (125167460): mitogen-activated protein kinase 9 isoform X1 [K04440; EC 2.7.11.24]
* MAPK14 (125165418): mitogen-activated protein kinase 14 isoform X1 [K04441; EC 2.7.11.24]
* MAPK13 (125166301): mitogen-activated protein kinase 13 isoform X1 [K04441; EC 2.7.11.24]
* MAPK12 (125170093): mitogen-activated protein kinase 12 [K04441; EC 2.7.11.24]
* MAPK11 (125170095): mitogen-activated protein kinase 11 [K04441; EC 2.7.11.24]
* ATF2 (125172214): cyclic AMP-dependent transcription factor ATF-2 isoform X1 [K04450]
* AKT2 (125152911): RAC-beta serine/threonine-protein kinase isoform X1 [K04456; EC 2.7.11.1]
* AKT3 (125155304): RAC-gamma serine/threonine-protein kinase isoform X1 [K04456; EC 2.7.11.1]
* AKT1 (125167750): RAC-alpha serine/threonine-protein kinase [K04456; EC 2.7.11.1]
* CAMK2G (125147418): calcium/calmodulin-dependent protein kinase type II subunit gamma isoform X1 [K04515; EC 2.7.11.17]
* CAMK2B (125160440): calcium/calmodulin-dependent protein kinase type II subunit beta isoform X1 [K04515; EC 2.7.11.17]
* CAMK2D (125163373): calcium/calmodulin-dependent protein kinase type II subunit delta isoform X1 [K04515; EC 2.7.11.17]
* CAMK2A (125171549): calcium/calmodulin-dependent protein kinase type II subunit alpha [K04515; EC 2.7.11.17]
* GNAO1 (125152540): guanine nucleotide-binding protein G(o) subunit alpha isoform X1 [K04534]
* GNB1 (125174023): guanine nucleotide-binding protein G(I)/G(S)/G(T) subunit beta-1 [K04536]
* GNB2 (125153968): guanine nucleotide-binding protein G(I)/G(S)/G(T) subunit beta-2 [K04537]
* GNB4 (125174748): guanine nucleotide-binding protein subunit beta-4 [K04538]
* GNB5 (125168849): guanine nucleotide-binding protein subunit beta-5 [K04539]
* 125176527: guanine nucleotide-binding protein G(I)/G(S)/G(O) subunit gamma-3 [K04540]
* GNG3 (125177104): guanine nucleotide-binding protein G(I)/G(S)/G(O) subunit gamma-3 [K04540]
* GNG4 (125148085): guanine nucleotide-binding protein G(I)/G(S)/G(O) subunit gamma-4 [K04541]
* GNG5 (125173739): guanine nucleotide-binding protein G(I)/G(S)/G(O) subunit gamma-5 [K04542]
* GNG7 (125159625): guanine nucleotide-binding protein G(I)/G(S)/G(O) subunit gamma-7 [K04543]
* GNG8 (125153016): guanine nucleotide-binding protein G(I)/G(S)/G(O) subunit gamma-8 isoform X1 [K04544]
* GNG10 (125150994): guanine nucleotide-binding protein G(I)/G(S)/G(O) subunit gamma-10 [K04545]
* GNG11 (125160271): guanine nucleotide-binding protein G(I)/G(S)/G(O) subunit gamma-11 [K04546]
* GNGT1 (125160270): guanine nucleotide-binding protein G(T) subunit gamma-T1 [K04548]
* GNGT2 (125158487): guanine nucleotide-binding protein G(I)/G(S)/G(O) subunit gamma-T2 [K04549]
* GNAI2 (125157897): guanine nucleotide-binding protein G(i) subunit alpha-2 [K04630]
* GNAI1 (125160707): guanine nucleotide-binding protein G(i) subunit alpha-1 isoform X1 [K04630]
* GNAI3 (125171553): guanine nucleotide-binding protein G(i) subunit alpha-3 [K04630]
* 125161530: neuroendocrine secretory protein 55 [K04632]
* GNAS (125161813): guanine nucleotide-binding protein G(s) subunit alpha isoforms XLas isoform X1 [K04632]
* GNAL (125148870): guanine nucleotide-binding protein G(olf) subunit alpha isoform X1 [K04633]
* GNAQ (125150317): guanine nucleotide-binding protein G(q) subunit alpha [K04634]
* 125173567: voltage-gated sodium channel type I alpha [K04833]
* CACNA1B (125150674): voltage-dependent calcium channel N type alpha-1B [K04849]
* CACNA1C (125170417): voltage-dependent L-type calcium channel subunit alpha-1C isoform X1 [K04850]
* CACNA1D (125160941): voltage-dependent L-type calcium channel subunit alpha-1D isoform X1 [K04851]
* ITPR1 (125160881): inositol 1,4,5-triphosphate receptor type 1 [K04958]
* ITPR2 (125169550): inositol 1,4,5-triphosphate receptor type 2 [K04959]
* ITPR3 (125165400): inositol 1,4,5-triphosphate receptor type 3 [K04960]
* KCNJ3 (125173483): potassium inwardly-rectifying channel subfamily J member 3 [K04997]
* KCNJ5 (125147219): potassium inwardly-rectifying channel subfamily J member 5 [K04999]
* KCNJ6 (125174568): potassium inwardly-rectifying channel subfamily J member 6 [K05000]
* KCNJ9 (125154936): potassium inwardly-rectifying channel subfamily J member 9 [K05002]
* SLC6A3 (125159802): sodium-dependent dopamine transporter [K05036]
* GRIA1 (125166575): glutamate receptor 1 isoform X1 [K05197]
* GRIA2 (125163820): glutamate receptor 2 isoform X1 [K05198]
* GRIA3 (125157737): glutamate receptor 3 isoform X1 [K05199]
* GRIA4 (125177275): glutamate receptor 4 isoform X1 [K05200]
* GRIN2A (125154717): glutamate receptor ionotropic, NMDA 2A [K05209]
* GRIN2B (125169451): glutamate receptor ionotropic, NMDA 2B [K05210]
* DRD5 (125163321): D(1B) dopamine receptor [K05840]
* PLCB4 (125162218): 1-phosphatidylinositol 4,5-bisphosphate phosphodiesterase beta-4 isoform X1 [K05858; EC 3.1.4.11]
* PLCB1 (125162435): 1-phosphatidylinositol 4,5-bisphosphate phosphodiesterase beta-1 isoform X1 [K05858; EC 3.1.4.11]
* PLCB2 (125167322): 1-phosphatidylinositol 4,5-bisphosphate phosphodiesterase beta-2 isoform X1 [K05858; EC 3.1.4.11]
* PLCB3 (125177240): 1-phosphatidylinositol 4,5-bisphosphate phosphodiesterase beta-3 isoform X1 [K05858; EC 3.1.4.11]
* CREB1 (125173452): cyclic AMP-responsive element-binding protein 1 isoform X1 [K05870]
* PPP1CA (125147138): serine/threonine-protein phosphatase PP1-alpha catalytic subunit [K06269; EC 3.1.3.16]
* PPP1CC (125149178): serine/threonine-protein phosphatase PP1-gamma catalytic subunit [K06269; EC 3.1.3.16]
* PPP1CB (125161644): serine/threonine-protein phosphatase PP1-beta catalytic subunit [K06269; EC 3.1.3.16]
* GNB3 (125169798): guanine nucleotide-binding protein G(I)/G(S)/G(T) subunit beta-3 isoform X1 [K07825]
* GNG2 (125167801): guanine nucleotide-binding protein G(I)/G(S)/G(O) subunit gamma-2 [K07826]
* ADCY5 (125174584): adenylate cyclase type 5 [K08045; EC 4.6.1.1]
* SLC18A2 (125147846): synaptic vesicular amine transporter isoform X1 [K08155]
* SLC18A1 (125164170): chromaffin granule amine transporter isoform X1 [K08155]
* GSK3A (125152999): glycogen synthase kinase-3 alpha [K08822; EC 2.7.11.26]
* CREB5 (125161255): cyclic AMP-responsive element-binding protein 5 isoform X1 [K09047]
* CREB3L1 (125146741): cyclic AMP-responsive element-binding protein 3-like protein 1 [K09048]
* CREB3L2 (125148303): cyclic AMP-responsive element-binding protein 3-like protein 2 isoform X1 [K09048]
* CREB3 (125150367): cyclic AMP-responsive element-binding protein 3 [K09048]
* CREB3L4 (125155795): cyclic AMP-responsive element-binding protein 3-like protein 4 [K09048]
* CREB3L3 (125160384): cyclic AMP-responsive element-binding protein 3-like protein 3 isoform X1 [K09048]
* ATF6B (125166104): cyclic AMP-dependent transcription factor ATF-6 beta isoform X1 [K09049]
* KIF5B (125170153): kinesin-1 heavy chain isoform X1 [K10396; EC 5.6.1.3]
* KIF5A (125170272): kinesin heavy chain isoform X1 [K10396; EC 5.6.1.3]
* KIF5C (125173497): kinesin heavy chain [K10396; EC 5.6.1.3]
* PPP2R3B (125159266): serine/threonine-protein phosphatase 2A regulatory subunit B'' subunit beta isoform X1 [K11583]
* PPP2R3C (125168935): serine/threonine-protein phosphatase 2A regulatory subunit B'' subunit gamma isoform X1 [K11583]
* PPP2R3A (125175047): serine/threonine-protein phosphatase 2A regulatory subunit B'' subunit alpha isoform X1 [K11583]
* PPP2R5B (125146761): serine/threonine-protein phosphatase 2A 56 kDa regulatory subunit beta isoform isoform X1 [K11584]
* PPP2R5A (125155472): serine/threonine-protein phosphatase 2A 56 kDa regulatory subunit alpha isoform [K11584]
* PPP2R5D (125165614): serine/threonine-protein phosphatase 2A 56 kDa regulatory subunit delta isoform [K11584]
* PPP2R5E (125167344): serine/threonine-protein phosphatase 2A 56 kDa regulatory subunit epsilon isoform isoform X1 [K11584]
* PPP2R5C (125168560): serine/threonine-protein phosphatase 2A 56 kDa regulatory subunit gamma isoform isoform X1 [K11584]
* CALY (125147449): neuron-specific vesicular protein calcyon [K15493]
* PPP1R1B (125158367): protein phosphatase 1 regulatory subunit 1B isoform X1 [K15494]
* PRKCB (125154310): protein kinase C beta type isoform X1 [K19662; EC 2.7.11.13]
* PRKCG (125153700): protein kinase C gamma type isoform X1 [K19663; EC 2.7.11.13]
